MapMan bin: Vesicle trafficking > Golgi-ER retrograde trafficking > Coat protein I (COPI) coatomer machinery > coat protein complex > subunit alpha
Species: Micromonas commoda
Database: MapMan bin assignment (PLAZA 5.0)
Identifier: 22.2.1.1.1
Parent bin: Vesicle trafficking > Golgi-ER retrograde trafficking > Coat protein I (COPI) coatomer machinery > coat protein complex

Genes assigned to this bin (1):
- MCO07G001
